Path2Models BMID000000141104: Tropane, piperidine and pyridine alkaloid biosynthesis
Organism: Sorghum bicolor
5 reactions and 12 genes.
The model assigns no subsystems; reactions are grouped by the KEGG pathway of their KEGG reaction, so a group may be only a fragment of its pathway. Arrows are two-way because the pipeline did not curate directions.

reaction | equation | compartment | EC | gene rule | PMID
MNXR32168_i: L-Phenylalanine:2-oxoglutarate aminotransferase | 2-oxoglutarate + L-phenylalanine <-> keto-phenylpyruvate + L-glutamate | intracellular | 2.6.1.1, 2.6.1.24, 2.6.1.42, 2.6.1.5, 2.6.1.57, 2.6.1.58, 2.6.1.60, 2.6.1.7, 2.6.1.9 | SORBI_04g030300 or SORBI_02g003520 or SORBI_03g026220 or SORBI_05g021600 or SORBI_05g021610 or SORBI_08g000600 or SORBI_03g041180 or SORBI_09g021360 | -
MNXR8072_i: L-phenylalanine:pyruvate aminotransferase | pyruvate + L-phenylalanine <-> keto-phenylpyruvate + L-alanine zwitterion | intracellular | 2.6.1.58 | SORBI_02g003520 or SORBI_03g026220 or SORBI_04g030300 or SORBI_05g021600 or SORBI_05g021610 or SORBI_08g000600 | -
MNXR7102_i: pseudotropine:NADP+ 3-oxidoreductase | H(+) + tropiniumone + NADPH <-> pseudotropinium + NADP(+) | intracellular | 1.1.1.206, 1.1.1.236 | SORBI_01g039880 or SORBI_05g004530 | -
MNXR3833_i: primary-amine oxidase | H(+) + NH4(+) + 1-methylpyrrolinium + hydrogen peroxide <-> H(+) + N-methylputrescinium(2+) + dioxygen | intracellular | 1.4.3.21, 1.4.3.6 | SORBI_02g031550 or SORBI_06g020020 | -
MNXR16856_i: primary-amine oxidase | H(+) + H2O + dioxygen + cadaverine <-> H(+) + NH4(+) + hydrogen peroxide + 5-aminopentanal | intracellular | 1.4.3.21 | SORBI_02g031550 or SORBI_06g020020 | -

Genes: SORBI_04g030300, SORBI_02g003520, SORBI_03g026220, SORBI_05g021600, SORBI_05g021610, SORBI_08g000600, SORBI_03g041180, SORBI_09g021360, SORBI_01g039880, SORBI_05g004530, SORBI_02g031550, SORBI_06g020020